L-lysine degradation via saccharopine pathway in Pseudomonas nicosulfuronedens

Class: Amino-acid degradation. Proteins placed by automatic annotation (unreviewed entries).

Sub-pathway: glutaryl-CoA from L-lysine
Step 6 of 6: dihydrolipoyllysine-residue succinyltransferase (EC 2.3.1.61). Genes: odhB (FAS41_23040, A0A5R9QR68)
  N(6)-[(R)-dihydrolipoyl]-L-lysyl-[protein] + succinyl-CoA = N(6)-[(R)-S(8)-succinyldihydrolipoyl]-L-lysyl-[protein] + CoA [RHEA:15213]
